One carbon pool by folate - Caulobacter sp. K31
KEGG pathway cak00670
Organism: Caulobacter sp. K31 (Prokaryotes > Bacteria > Alphaproteobacteria > Caulobacter)
The steps and any description are KEGG's general ones. This genome's genes are matched to them by orthology.
Class: Metabolism > Metabolism of cofactors and vitamins

C1-unit interconversion, prokaryotes (module M00140, partly present)
1) Tetrahydrofolate <=> 5,10-Methylenetetrahydrofolate. 5,10-Methylenetetrahydrofolate + Glycine + H2O <=> Tetrahydrofolate + L-Serine (R00945, EC 2.1.2.1). Catalysed by glycine hydroxymethyltransferase: Caul_3047.
2) 5,10-Methylenetetrahydrofolate <=> 5,10-Methenyltetrahydrofolate. 5,10-Methylenetetrahydrofolate + NADP+ <=> 5,10-Methenyltetrahydrofolate + NADPH (R01220, EC 1.5.1.5). Catalysed by methylenetetrahydrofolate dehydrogenase (NADP+) / methenyltetrahydrofolate cyclohydrolase: Caul_1714.
3) 5,10-Methenyltetrahydrofolate <=> 10-Formyltetrahydrofolate. 5,10-Methenyltetrahydrofolate + H2O <=> 10-Formyltetrahydrofolate + H+ (R01655, EC 3.5.4.9). Catalysed by methylenetetrahydrofolate dehydrogenase (NADP+) / methenyltetrahydrofolate cyclohydrolase: Caul_1714.
4) 10-Formyltetrahydrofolate <=> Tetrahydrofolate. Reaction R00943. No gene is listed for this step.

Further reactions
* 5-Methyltetrahydrofolate <=> Tetrahydrofolate. 5-Methyltetrahydrofolate + L-Homocysteine <=> Tetrahydrofolate + L-Methionine (R00946, EC 2.1.1.13). Catalysed by 5-methyltetrahydrofolate--homocysteine methyltransferase: Caul_3402, Caul_3407.
* Tetrahydrofolate <=> 5,10-Methylenetetrahydrofolate. [Protein]-S8-aminomethyldihydrolipoyllysine + Tetrahydrofolate <=> Dihydrolipoylprotein + 5,10-Methylenetetrahydrofolate + Ammonia (R04125, EC 2.1.2.10). Catalysed by glycine cleavage system T protein (aminomethyltransferase): Caul_4387.
* 5,10-Methylenetetrahydrofolate <=> Dihydrofolate. dUMP + 5,10-Methylenetetrahydrofolate <=> Dihydrofolate + dTMP (R02101, EC 2.1.1.45). Catalysed by thymidylate synthase: Caul_2001, Caul_3385.
* Dihydrofolate <=> Tetrahydrofolate. Tetrahydrofolate + NAD+ <=> Dihydrofolate + NADH + H+ (R00936, EC 1.5.1.3). Catalysed by dihydrofolate reductase: Caul_3387.
* Dihydrofolate <=> Tetrahydrofolate. Tetrahydrofolate + NADP+ <=> Dihydrofolate + NADPH + H+ (R00939, EC 1.5.1.3). Catalysed by dihydrofolate reductase: Caul_3387.
* 5,10-Methylenetetrahydrofolate => 5-Methyltetrahydrofolate. 5-Methyltetrahydrofolate + NAD+ <=> 5,10-Methylenetetrahydrofolate + NADH + H+ (R07168, EC 1.5.1.54). Catalysed by methylenetetrahydrofolate reductase (NADH): Caul_3409.
* 5,10-Methenyltetrahydrofolate => Folinic acid. Folinic acid <=> 5,10-Methenyltetrahydrofolate + H2O (R02300, EC 2.1.2.10). Catalysed by glycine cleavage system T protein (aminomethyltransferase): Caul_4387.
* Folinic acid => 5,10-Methenyltetrahydrofolate. ATP + Folinic acid + H+ <=> ADP + Orthophosphate + 5,10-Methenyltetrahydrofolate (R02301, EC 6.3.3.2). Catalysed by 5-formyltetrahydrofolate cyclo-ligase: Caul_0775.
* 5,10-Methenyltetrahydrofolate => Tetrahydrofolate. 5'-Phosphoribosylglycinamide + 5,10-Methenyltetrahydrofolate + H2O <=> 5'-Phosphoribosyl-N-formylglycinamide + Tetrahydrofolate (R04326, EC 2.1.2.2). Catalysed by phosphoribosylglycinamide formyltransferase 1: Caul_2544.
* 10-Formyltetrahydrofolate => Tetrahydrofolate. 10-Formyltetrahydrofolate + H2O <=> Formate + Tetrahydrofolate (R00944, EC 3.5.1.10). Catalysed by formyltetrahydrofolate deformylase: Caul_1110, Caul_2361.
* 10-Formyltetrahydrofolate => Tetrahydrofolate. L-Methionyl-tRNA + 10-Formyltetrahydrofolate <=> Tetrahydrofolate + N-Formylmethionyl-tRNA (R03940, EC 2.1.2.9). Catalysed by methionyl-tRNA formyltransferase: Caul_4568.
* 10-Formyltetrahydrofolate <=> Tetrahydrofolate. 10-Formyltetrahydrofolate + 5'-Phosphoribosylglycinamide <=> Tetrahydrofolate + 5'-Phosphoribosyl-N-formylglycinamide (R04325, EC 2.1.2.2). Catalysed by phosphoribosylglycinamide formyltransferase 1: Caul_2544.
* 10-Formyltetrahydrofolate <=> Tetrahydrofolate. 10-Formyltetrahydrofolate + 1-(5'-Phosphoribosyl)-5-amino-4-imidazolecarboxamide <=> Tetrahydrofolate + 1-(5'-Phosphoribosyl)-5-formamido-4-imidazolecarboxamide (R04560, EC 2.1.2.3). Catalysed by phosphoribosylaminoimidazolecarboxamide formyltransferase / IMP cyclohydrolase: Caul_4782.
* Folate => Tetrahydrofolate. Tetrahydrofolate + 2 NAD+ <=> Folate + 2 NADH + 2 H+ (R00937, EC 1.5.1.3). Catalysed by dihydrofolate reductase: Caul_3387.
* Folate => Tetrahydrofolate. Tetrahydrofolate + 2 NADP+ <=> Folate + 2 NADPH + 2 H+ (R00940, EC 1.5.1.3). Catalysed by dihydrofolate reductase: Caul_3387.
* Folate <=> Dihydrofolate. Dihydrofolate + NAD+ <=> Folate + NADH + H+ (R02235, EC 1.5.1.3). Catalysed by dihydrofolate reductase: Caul_3387.
* Folate <=> Dihydrofolate. Dihydrofolate + NADP+ <=> Folate + NADPH + H+ (R02236, EC 1.5.1.3). Catalysed by dihydrofolate reductase: Caul_3387.

Modules complete in this genome
* Tetrahydrofolate biosynthesis, GTP => THF (M00126)
* Methionine degradation (M00035)
* Cysteine biosynthesis, homocysteine + serine => cysteine (M00338)
* Glycine cleavage system (M00621)
